Organism: Indicator maculatus. Proteins placed by automatic annotation (unreviewed entries).

Sub-pathway: (R)-mevalonate from acetyl-CoA
Step 2 of 3: hydroxymethylglutaryl-CoA synthase (EC 2.3.3.10). Genes: Hmgcs1 (INDMAC_R02623, A0A7L1G9T3), Hmgcs2 (INDMAC_R03423, A0A7L1H307)
  acetoacetyl-CoA + acetyl-CoA + H2O = (3S)-3-hydroxy-3-methylglutaryl-CoA + CoA + H(+) [RHEA:10188]
Step 3 of 3: hydroxymethylglutaryl-CoA reductase (NADPH) (EC 1.1.1.34). Genes: Hmgcr (INDMAC_R01364, A0A7L1G703)
  (R)-mevalonate + 2 NADP(+) + CoA = (3S)-3-hydroxy-3-methylglutaryl-CoA + 2 NADPH + 2 H(+) [RHEA:15989]

Pathway: (R)-mevalonate biosynthesis (metabolic intermediate biosynthesis) in Indicator maculatus.
